# Cytoskeleton in muscle cells - Plasmodium brasilianum
KEGG pathway pbrs04820
Organism: Plasmodium brasilianum (Eukaryotes > Protists > Alveolates > Apicomplexans)
Genes are placed on KEGG's reference pathway by orthology. The organism may not use every step.
Class: Cellular Processes > Cell motility

Genes:
* MKS88_004274 (92372361): AMP deaminase [K01490; EC 3.5.4.6]
* MKS88_002362 (92370450): enolase 1/2/3 [K01689; EC 4.2.1.11]
* MKS88_005837 (92373924): actin beta/gamma 1 [K05692]
* MKS88_003112 (92371199): F-actin-capping protein subunit alpha [K10364]
* MKS88_003219 (92371306): F-actin-capping protein subunit beta [K10365]
